Organism: Carica papaya
Source: MapMan bin assignment (PLAZA 5.0)

Genes assigned to this bin (2):
- Cpa.g.sc59.56
- Cpa.g.sc59.57

MapMan bin: Chromatin organisation > post-translational histone modification > histone lysine methylation > class-I histone methyltransferase activities > PRC2 histone methylation complex > associated protein factors > chromatin-silencing modulator (BLI)
Identifier: 12.3.3.2.1.2.3
Parent bin: Chromatin organisation > post-translational histone modification > histone lysine methylation > class-I histone methyltransferase activities > PRC2 histone methylation complex > associated protein factors
